S-adenosyl-L-methionine biosynthesis in Lentinus brumalis

Class: Amino-acid biosynthesis. Proteins placed by automatic annotation (unreviewed entries).

Sub-pathway: S-adenosyl-L-methionine from L-methionine
Step 1 of 1: methionine adenosyltransferase (EC 2.5.1.6). Genes: OH76DRAFT_1406471 (A0A371D2Y2)
  L-methionine + ATP + H2O = S-adenosyl-L-methionine + phosphate + diphosphate [RHEA:21080]

Not placed at a step:
Other members. Genes: OH76DRAFT_1444933 (A0A371CXX5)
